Glycerol degradation via glycerol kinase pathway in Actinomadura rubrisoli

Class: Polyol metabolism. Proteins placed by automatic annotation (unreviewed entries).

Sub-pathway: sn-glycerol 3-phosphate from glycerol
Step 1 of 1: glycerol kinase (EC 2.7.1.30). Genes: glpK (E1298_15855, A0A4R5BLU3)
  glycerol + ATP = sn-glycerol 3-phosphate + ADP + H(+) [RHEA:21644]
